L-cysteine biosynthesis I

Organism: Triticum urartu
Source: WheataCyc enzyme list, placed on PMN pathways by enzyme name (computationally predicted pathway/genome database)

Reactions in order:
1. L-serine + acetyl-CoA => O-acetyl-L-serine + coenzyme A (EC 2.3.1.30; SERINE-O-ACETTRAN-RXN)
   enzyme: serine acetyltransferase, encoded by TuG1812G0100003962.01, TuG1812S0000278300.01, TuG1812G0400003041.01, TuG1812G0300003332.01
2. O-acetyl-L-serine + hydrogen sulfide => L-cysteine + acetate + H+ (EC 2.5.1.47; ACSERLY-RXN)
   enzyme: O-acetylserine sulfhydrylase, encoded by TuG1812G0500003367.01, TuG1812G0200000022.01, TuG1812G0700003908.01, TuG1812G0300000988.01, TuG1812G0400002627.01, TuG1812S0001601100.01, TuG1812G0600002318.01, TuG1812U0000029600.01, TuG1812G0500000257.01, TuG1812G0500004336.01, TuG1812G0300003780.01, TuG1812G0500001941.01, TuG1812G0700001068.01

Genes (17): TuG1812G0100003962.01, TuG1812S0000278300.01, TuG1812G0400003041.01, TuG1812G0300003332.01, TuG1812G0500003367.01, TuG1812G0200000022.01, TuG1812G0700003908.01, TuG1812G0300000988.01, TuG1812G0400002627.01, TuG1812S0001601100.01, TuG1812G0600002318.01, TuG1812U0000029600.01, TuG1812G0500000257.01, TuG1812G0500004336.01, TuG1812G0300003780.01, TuG1812G0500001941.01, TuG1812G0700001068.01

Identifier: CYSTSYN-PWY
Pathway class: L-cysteine Biosynthesis
Linked pathways: L-cysteine -> L-methionine biosynthesis I; L-serine -> L-serine biosynthesis I
Evidence in the reference record: experimental

Summary (from the reference record of this pathway):
Cysteine biosynthesis represents the final step of sulfate assimilatory reduction and the sole entry point of reduced sulfur into an organic form in plants. Serine provides the amino acid backbone for cysteine synthesis which proceeds via the acetyl-activated intermediate O-acetylserine. Cysteine is not only a protein constituent, but a substrate for methionine biosynthesis, and a precursor for the synthesis of essential molecules such as glutathione, thiamine, biotin and coenzyme A. Both enzymes and the whole pathway occur in plastids, cytosol, and mitochondria. There are possible cross-talk and compensation of cysteine biosynthesis among the three subcellular locations[PMID 17293560]. Regulation mechanisms (reviewed in[PMID 16386330]): SAT activity limits the rate of cysteine formation. The cytosolic SAT isoforms are feedback inhibited by cysteine. In addition, SAT activity is regulated via the cysteine synthase complex (CSC) which consists of a dimmer of homotrimer SAT and a homodimer OAS-TL. By forming the complex, SAT becomes active whereas OAS-TL becomes inactive. When sulfide is in limited supply and OAS accumulates, it triggers the dissociation of the CSC complex. Thus SAT becomes inactive and consequently the consumption of serine and acetyl-CoA stops. The Arabidopsis genome contains five SAT genes and nine OAS-TL genes. SAT1, 3 and 5 are the predominantly expressed isoforms. The high Km of SAT2 and 4 suggests these two isoforms not likely important for cysteine biosynthesis in vivo[PMID 15579666]. OAS-TL A1, B and C are the three most expressed OAS-TL genes and the activities of the three isoforms have been characterized[PMID 10940562].
